Organism: Neobacillus bataviensis LMG 21833. Proteins placed by automatic annotation (unreviewed entries).

Sub-pathway: L-threonine from L-aspartate
Step 1 of 5: aspartate kinase (EC 2.7.2.4). Genes: BABA_21746 (K6C1N0), BABA_18447 (K6C3P9), BABA_19211 (K6DXS8)
  L-aspartate + ATP = 4-phospho-L-aspartate + ADP [RHEA:23776]
Step 2 of 5: aspartate-semialdehyde dehydrogenase (EC 1.2.1.11). Genes: asd (BABA_19206, K6C3E9)
  L-aspartate 4-semialdehyde + phosphate + NADP(+) = 4-phospho-L-aspartate + NADPH + H(+) [RHEA:24284]
Step 3 of 5: homoserine dehydrogenase (EC 1.1.1.3). Genes: BABA_09881 (K6CDY7), BABA_00045 (K6EDY3)
  L-homoserine + NADP(+) = L-aspartate 4-semialdehyde + NADPH + H(+) [RHEA:15761]
Step 4 of 5: homoserine kinase (EC 2.7.1.39). Genes: thrB (BABA_09871, K6DMF3)
  L-homoserine + ATP = O-phospho-L-homoserine + ADP + H(+) [RHEA:13985]
Step 5 of 5: threonine synthase (EC 4.2.3.1). Genes: BABA_09876 (K6DM20)
  O-phospho-L-homoserine + H2O = L-threonine + phosphate [RHEA:10840]

Pathway: L-threonine biosynthesis (amino-acid biosynthesis) in Neobacillus bataviensis LMG 21833.
